Organism: Chara braunii
Source: MapMan bin assignment (PLAZA 5.0)

Genes assigned to this bin (1):
- CBR_g57081

MapMan bin: Protein modification > acetylation > N-terminal acetylase (NAA60)
Identifier: 18.2.7
Parent bin: Protein modification > acetylation
